Organism: Echinococcus granulosus. Proteins placed by automatic annotation (unreviewed entries).

Member: very-long-chain (3R)-3-hydroxyacyl-CoA dehydratase (EC 4.2.1.134). Genes: EGR_04347 (U6JB41), EGR_05080 (W6UP76)
  a very-long-chain (3R)-3-hydroxyacyl-CoA = a very-long-chain (2E)-enoyl-CoA + H2O [RHEA:45812]
Other members. Genes: EGR_01441 (W6URF0)

Pathway: fatty acid biosynthesis (lipid metabolism) in Echinococcus granulosus.
